GDP-L-fucose biosynthesis via de novo pathway in Pseudozobellia thermophila

Class: Nucleotide-sugar biosynthesis. Proteins placed by automatic annotation (unreviewed entries).

Sub-pathway: GDP-L-fucose from GDP-alpha-D-mannose
Step 2 of 2: GDP-L-fucose synthase (EC 1.1.1.271). Genes: fcl (SAMN04488513_102602, A0A1M6FYC1)
  GDP-beta-L-fucose + NADP(+) = GDP-4-dehydro-alpha-D-rhamnose + NADPH + H(+) [RHEA:18885]
